# Predicted complex ATP4A-KLK8
Organism: Homo sapiens
Complex Portal accession: CPX-18777

Components:
KLK8 (Kallikrein-8, UniProt O60259)
ATP4A (Potassium-transporting ATPase alpha chain 1, UniProt P20648)

hu.MAP: huMAP3_02773.1
Evidence: machine learning method evidence used in automatic assertion (ECO:0008004)